L-homocysteine biosynthesis in Marinobacter salinexigens

Class: Amino-acid biosynthesis. Proteins placed by automatic annotation (unreviewed entries).

Sub-pathway: L-homocysteine from S-adenosyl-L-homocysteine
Step 1 of 1: adenosylhomocysteinase (EC 3.13.2.1). Genes: ahcY (FWJ25_02440, A0A5B0VMM0)
  S-adenosyl-L-homocysteine + H2O = L-homocysteine + adenosine [RHEA:21708]
